MapMan bin: Nutrient uptake > phosphorus assimilation > phosphate uptake > phosphate transporter (PHT1)
Species: Spirodela polyrhiza
Database: MapMan bin assignment (MapMan store resource 545)
Identifier: 25.3.2.1
Parent bin: Nutrient uptake > phosphorus assimilation > phosphate uptake

Genes assigned to this bin (3):
- spipo16g0039500
- spipo16g0039800
- spipo1g0022900
